Pathway: Dioxin degradation - Herbaspirillum sp. meg3
KEGG pathway hee00621
Organism: Herbaspirillum sp. meg3 (Prokaryotes > Bacteria > Betaproteobacteria > Herbaspirillum)
Genes are placed on KEGG's reference pathway by orthology. The organism may not use every step.
Class: Metabolism > Xenobiotics biodegradation and metabolism

## Reactions
- 2-Hydroxy-2,4-pentadienoate => 4-Hydroxy-2-oxopentanoate. 2-Hydroxy-2,4-pentadienoate + H2O <=> 4-Hydroxy-2-oxopentanoate (R02601, EC 4.2.1.80). Catalysed by 2-keto-4-pentenoate hydratase: hmeg3_19555.
- 4-Hydroxy-2-oxopentanoate => Pyruvate + Acetaldehyde. Acetaldehyde + Pyruvate <=> 4-Hydroxy-2-oxopentanoate (R00750, EC 4.1.3.39). Catalysed by 4-hydroxy 2-oxovalerate aldolase: dmpG (hmeg3_19565).
- Acetaldehyde => Acetyl-CoA. Acetaldehyde + CoA + NAD+ <=> Acetyl-CoA + NADH + H+ (R00228, EC 1.2.1.10). Catalysed by acetaldehyde dehydrogenase: hmeg3_19560.
- 2-Hydroxymuconate <=> gamma-Oxalocrotonate (R03966, EC 5.3.2.6). Catalysed by 4-oxalocrotonate tautomerase: hmeg3_07245.
- gamma-Oxalocrotonate => 2-Hydroxy-2,4-pentadienoate. gamma-Oxalocrotonate <=> 2-Hydroxy-2,4-pentadienoate + CO2 (R02602, EC 4.1.1.77). Catalysed by 2-oxo-3-hexenedioate decarboxylase: hmeg3_19570.
